One subsystem of AGORA2 Corynebacterium ureicelerivorans DSM 45051, a genome-scale metabolic model of Corynebacterium ureicelerivorans DSM 45051, version 2.01: 5 reactions and 7 genes.

1. Sulfate adenyltransferase, EC 2.7.7.4
   ATP + GTP + H2O + sulfate => 5-adenylyl sulfate(2-) + GDP + phosphate + Diphosphate  (cytosol)
   Genes: g.244935.CDS.1134 and g.244935.CDS.1357

2. Thiosulfate thiol sulfurtransferase
   2 Reduced glutathione + thiosulfate(2-) <=> Oxidized glutathione + Hydrogen sulfide + Sulfite  (cytosol)
   Genes: g.244935.CDS.730 or g.244935.CDS.351

3. Sulfite reductase (ferredoxin), EC 1.8.7.1
   3 Oxidized ferredoxin + 3 H2O + Hydrogen sulfide <=> 3 Reduced ferredoxin + 2 H+ + Sulfite  (cytosol)
   Genes: g.244935.CDS.1659

4. AMP,sulfite:thioredoxin-disulfide oxidoreductase(adenosine-5-phosphosulfate-forming), EC 1.8.4.10
   H2O + Phosphoadenosine phosphosulfate + Reduced thioredoxin => AMP + 2 H+ + phosphate + Sulfite + Oxidized thioredoxin  (cytosol)
   Genes: g.244935.CDS.1403 and g.244935.CDS.1403

5. Thioredoxin reductase (EC 1.8.1.9)
   H+ + NADPH + Oxidized thioredoxin <=> NADP+ + Reduced thioredoxin  (cytosol)
   Genes: g.244935.CDS.2077

Subsystem: Sulfur metabolism